Pathway: Biosynthesis of vancomycin group antibiotics - Chelativorans sp. AA-79
KEGG pathway chea01055
Organism: Chelativorans sp. AA-79 (Prokaryotes > Bacteria > Alphaproteobacteria > Chelativorans)
The steps and any description are KEGG's general ones. This genome's genes are matched to them by orthology.
Class: Metabolism > Metabolism of terpenoids and polyketides

Reactions:
  dTDP-glucose => dTDP-4-oxo-6-deoxy-D-glucose. dTDP-glucose <=> dTDP-4-oxo-6-deoxy-D-glucose + H2O (R06513, EC 4.2.1.46). Catalysed by dTDP-glucose 4,6-dehydratase: rfbB (PVE73_04580).
  (S)-4-Hydroxymandelate => 4-Hydroxyphenylglyoxylate. (S)-4-Hydroxymandelate + Oxygen <=> 4-Hydroxyphenylglyoxylate + Hydrogen peroxide (R06633, EC 1.1.3.46). Catalysed by 4-hydroxymandelate oxidase: PVE73_15290.
